Organism: Brucella microti CCM 4915. Proteins placed by automatic annotation (unreviewed entries).

Sub-pathway: glycolate from 2-phosphoglycolate
Step 1 of 1: phosphoglycolate phosphatase (EC 3.1.3.18). Genes: cbbZ (BMI_I1010, C7LBV5)
  2-phosphoglycolate + H2O = glycolate + phosphate [RHEA:14369]

Pathway: glycolate biosynthesis (organic acid metabolism) in Brucella microti CCM 4915.
